Organism: Alca torda. Proteins placed by automatic annotation (unreviewed entries).

Sub-pathway: nicotinamide D-ribonucleotide from 5-phospho-alpha-D-ribose 1-diphosphate and nicotinamide
Step 1 of 1: nicotinamide phosphoribosyltransferase (EC 2.4.2.12). Genes: Nampt (ALCTOR_R11841, A0A7K6YA64)
  beta-nicotinamide D-ribonucleotide + diphosphate = 5-phospho-alpha-D-ribose 1-diphosphate + nicotinamide + H(+) [RHEA:16149]

Sub-pathway: nicotinate D-ribonucleotide from nicotinate
Step 1 of 1: nicotinate phosphoribosyltransferase (EC 6.3.4.21). Genes: Naprt (ALCTOR_R15483, A0A7K6Z9U2)
  5-phospho-alpha-D-ribose 1-diphosphate + nicotinate + ATP + H2O = nicotinate beta-D-ribonucleotide + ADP + phosphate + diphosphate [RHEA:36163]

Sub-pathway: deamido-NAD(+) from nicotinate D-ribonucleotide
Step 1 of 1: nicotinate-nucleotide adenylyltransferase (EC 2.7.7.18); nicotinamide-nucleotide adenylyltransferase (EC 2.7.7.1). Genes: Nmnat3 (ALCTOR_R08862, A0A7K6YJL9), Nmnat1 (ALCTOR_R04324, A0A7K6Z031)
  nicotinate beta-D-ribonucleotide + ATP + H(+) = deamido-NAD(+) + diphosphate [RHEA:22860]
  beta-nicotinamide D-ribonucleotide + ATP + H(+) = diphosphate + NAD(+) [RHEA:21360]

Not placed at a step:
Other members. Genes: Nadsyn1 (ALCTOR_R03972, A0A7K6Z7C0)

Pathway: NAD(+) biosynthesis (cofactor biosynthesis) in Alca torda.
